One subsystem of EMBL GEMs Aquimarina latercula DSM 2041, a genome-scale metabolic model of Aquimarina latercula DSM 2041: 7 reactions and 6 genes.
The model file names no subsystems; reactions are grouped by the subsystem or pathway that their identifiers have in BiGG, VMH, KEGG or MetaCyc, so a group may be only a fragment of its pathway.

- Acetate + ATP ⇌ Acetyl phosphate + ADP in the cytosol. Acetate kinase (EC 2.7.2.15), encoded by WP_027394019.1.
- Acetyl-CoA + Phosphate ⇌ Acetyl phosphate + Coenzyme A in the cytosol. Phosphotransacetylase (EC 2.3.1.8), encoded by WP_027394020.1.
- Acetate + ATP + Coenzyme A → Acetyl-CoA + AMP + Diphosphate in the cytosol. Acetyl-CoA synthetase (EC 6.2.1.1), encoded by WP_027393967.1.
- Ethanol + Nicotinamide adenine dinucleotide ⇌ Acetaldehyde + H+ + Nicotinamide adenine dinucleotide - reduced in the cytosol. Alcohol dehydrogenase (ethanol) (EC 1.1.1.71), encoded by WP_027395202.1.
- Reduced glutathione + D-Lactaldehyde + Nicotinamide adenine dinucleotide ⇌ H+ + (R)-S-Lactoylglutathione + Nicotinamide adenine dinucleotide - reduced in the cytosol. D-Lactaldehyde NAD+ oxidoreductase (glutathione-formylating), encoded by WP_027395202.1.
- D-Lactate + Nicotinamide adenine dinucleotide ⇌ H+ + Nicotinamide adenine dinucleotide - reduced + Pyruvate in the cytosol. D-lactate dehydrogenase (EC 1.1.1.28), encoded by WP_025740772.1.
- H+ + H2O + 1.5 O2 + Phosphate + Pyruvate → Acetyl phosphate + CO2 + 2 Hydrogen peroxide in the cytosol. Pyruvate Oxidase (2), encoded by WP_027395332.1.

Subsystem: Pyruvate metabolism